3-deoxy-D-manno-octulosonate biosynthesis in Halomonas halmophila

Class: Carbohydrate biosynthesis. Proteins placed by automatic annotation (unreviewed entries).

Sub-pathway: 3-deoxy-D-manno-octulosonate from D-ribulose 5-phosphate
Step 2 of 3: 3-deoxy-8-phosphooctulonate synthase (EC 2.5.1.55). Genes: kdsA (HHA01_00620, A0A4Y4EXS1)
  D-arabinose 5-phosphate + phosphoenolpyruvate + H2O = 3-deoxy-alpha-D-manno-2-octulosonate-8-phosphate + phosphate [RHEA:14053]
